# Multi-process regulation > circadian clock system > evening element regulation > Evening Complex (EC)

Organism: Secale cereale
Source: MapMan bin assignment (PLAZA 5.0)

Multi-process regulation > circadian clock system > evening element regulation > Evening Complex (EC) > component LUX (1):
- GWHGASIY035439

Multi-process regulation > circadian clock system > evening element regulation > Evening Complex (EC) > component ELF3 (1):
- GWHGASIY003836

Multi-process regulation > circadian clock system > evening element regulation > Evening Complex (EC) > component ELF4 (2):
- GWHGASIY019653
- GWHGASIY026067

Identifier: 27.1.6.3
Parent bin: Multi-process regulation > circadian clock system > evening element regulation
Child terms with annotated genes: Multi-process regulation > circadian clock system > evening element regulation > Evening Complex (EC) > component LUX (1); Multi-process regulation > circadian clock system > evening element regulation > Evening Complex (EC) > component ELF3 (1); Multi-process regulation > circadian clock system > evening element regulation > Evening Complex (EC) > component ELF4 (2)
